Lipoate biosynthesis in Cystobacter fuscus DSM 52655

Genome GCF_002305875.1 (Myxococcota); 3 of 3 orthologous groups present.

- LipA, Lipoate synthase (COG0320; EC 2.8.1.8): CYFUS_RS19035 (WP_002626257.1, 311 aa)
- LipB, Lipoate-protein ligase B (COG0321; EC 2.3.1.181): CYFUS_RS19050 (WP_095986511.1, 365 aa)
- LplA, Lipoate-protein ligase A (COG0095; EC 6.3.1.20): CYFUS_RS32215 (WP_095988701.1, 341 aa)
